One subsystem of EMBL GEMs Desulfurivibrio alkaliphilus AHT 2, a genome-scale metabolic model of Desulfurivibrio alkaliphilus AHT 2: 3 reactions and 1 gene.
The model file names no subsystems; reactions are grouped by the subsystem or pathway that their identifiers have in BiGG, VMH, KEGG or MetaCyc, so a group may be only a fragment of its pathway.

1. Hydroxyacylglutathione hydrolase, EC 3.1.2.6
   H2O + (R)-S-Lactoylglutathione => Reduced glutathione + H+ + D-Lactate  (cytosol)
   Genes: WP_013162565.1

2. Methylglyoxal synthase, EC 4.2.3.3
   Dihydroxyacetone phosphate => Methylglyoxal + Phosphate  (cytosol)
   Genes: none (spontaneous)

3. L-Lactaldehyde:NADP+ 1-oxidoreductase, EC 1.2.1.49
   H+ + Methylglyoxal + NADPH => L-Lactaldehyde + NADP+  (cytosol)

Subsystem: Methylglyoxal Metabolism